DTTP biosynthesis in Aerococcus christensenii

Class: Pyrimidine metabolism. Proteins placed by automatic annotation (unreviewed entries).

Member: thymidylate synthase (EC 2.1.1.45). Genes: thyA (CYJ27_04675, A0A2I1K6Z8)
  dUMP + (6R)-5,10-methylene-5,6,7,8-tetrahydrofolate = 7,8-dihydrofolate + dTMP [RHEA:12104]
